L-tyrosine biosynthesis in Weizmannia acidilactici

Class: Amino-acid biosynthesis. Proteins placed by automatic annotation (unreviewed entries).

Sub-pathway: (4-hydroxyphenyl)pyruvate from prephenate (NAD(+) route)
Step 1 of 1: prephenate dehydrogenase (EC 1.3.1.12). Genes: tyrA (BpJC7_29090, A0A5J4J9W9)
  prephenate + NAD(+) = 3-(4-hydroxyphenyl)pyruvate + CO2 + NADH [RHEA:13869]
